# Biosynthesis of unsaturated fatty acids - Acidovorax sp. JS42
KEGG pathway ajs01040
Organism: Acidovorax sp. JS42 (Prokaryotes > Bacteria > Betaproteobacteria > Acidovorax)
Derived from the reference map by orthology, which does not show that the pathway is active here.
Class: Metabolism > Lipid metabolism

Reactions
  Palmitoyl-CoA => Hexadecanoic acid. Palmitoyl-CoA + H2O <=> CoA + Hexadecanoic acid (R01274, EC 3.1.2.2, 3.1.2.-). Catalysed by acyl-CoA thioesterase I: Ajs_2271; acyl-CoA thioesterase: Ajs_0601, Ajs_1636.
  Stearoyl-CoA => Oleoyl-CoA. Stearoyl-CoA + 2 Ferrocytochrome b5 + Oxygen + 2 H+ <=> Oleoyl-CoA + 2 Ferricytochrome b5 + 2 H2O (R02222, EC 1.14.19.1). Catalysed by stearoyl-CoA desaturase (Delta-9 desaturase): Ajs_3386.
  Palmitoyl-CoA => Palmitoleoyl-CoA. Palmitoyl-CoA + 2 Ferrocytochrome b5 + Oxygen + 2 H+ <=> Palmitoleoyl-CoA + 2 Ferricytochrome b5 + 2 H2O (R12173, EC 1.14.19.1). Catalysed by stearoyl-CoA desaturase (Delta-9 desaturase): Ajs_3386.
